# Glycosphingolipid biosynthesis - lacto and neolacto series - Haliaeetus leucocephalus (bald eagle)
KEGG pathway hle00601
Organism: Haliaeetus leucocephalus (bald eagle) (Eukaryotes > Animals > Birds > Accipitriformes)
Projected from a reference pathway through KEGG orthologs, so not all of it need apply to this organism.
Only part of this genome's gene assignments is listed here.
Class: Metabolism > Glycan biosynthesis and metabolism

Glycosphingolipid biosynthesis, lacto-series, LacCer => Lc4Cer (module M00070, complete in this genome)
Step 1: Lactosylceramide => Lc3Cer. UDP-N-acetyl-D-glucosamine + Lactosylceramide <=> UDP + Lc3Cer (R05971, EC 2.4.1.206). Catalysed by beta-1,3-N-acetylglucosaminyltransferase 5: B3GNT5 (104835125).
Step 2: Lc3Cer => Lc4Cer. UDP-D-galactose + Lc3Cer <=> UDP + Lc4Cer (R06006, EC 2.4.1.86). Catalysed by beta-1,3-galactosyltransferase 5: B3GALT5 (104839844); beta-1,3-galactosyltransferase 1: B3GALT1 (104831603).

Further reactions
Lc3Cer => Paragloboside. UDP-D-galactose + Lc3Cer <=> UDP + Paragloboside (R05977, EC 2.4.1.275, 2.4.1.-). Catalysed by beta-1,4-galactosyltransferase 1: B4GALT1 (104838429); beta-1,4-galactosyltransferase 2: B4GALT2 (104841076); beta-1,4-galactosyltransferase 3: B4GALT3 (104831349), 104831695; beta-1,4-galactosyltransferase 4: B4GALT4 (104831696).
Lc4Cer => 3'-isoLM1. CMP-N-acetylneuraminate + Lc4Cer <=> CMP + 3'-isoLM1 (R06153, EC 2.4.3.6). Catalysed by N-acetyllactosaminide alpha-2,3-sialyltransferase (sialyltransferase 6): ST3GAL3 (104841081); beta-galactoside alpha-2,3-sialyltransferase (sialyltransferase 4C): ST3GAL4 (104840441).
3'-isoLM1 => Fuc-3'-isoLM1. GDP-L-fucose + 3'-isoLM1 <=> GDP + Fuc-3'-isoLM1 (R06165, EC 2.4.1.65). Catalysed by galactoside 3(4)-fucosyltransferase 3: 104828543.
Lc4Cer => Fuc-Lc4Cer. GDP-L-fucose + Lc4Cer <=> GDP + Fuc-Lc4Cer (R06155, EC 2.4.1.65). Catalysed by galactoside 3(4)-fucosyltransferase 3: 104828543.
IV2Fuc-Lc4Cer => IV2Fuc,III4Fuc-Lc4Cer. GDP-L-fucose + IV2Fuc-Lc4Cer <=> GDP + IV2Fuc,III4Fuc-Lc4Cer (R06163, EC 2.4.1.65). Catalysed by galactoside 3(4)-fucosyltransferase 3: 104828543.
Type IA glycolipid => ALeb glycolipid. GDP-L-fucose + Type IA glycolipid <=> GDP + ALeb glycolipid (R06162, EC 2.4.1.65). Catalysed by galactoside 3(4)-fucosyltransferase 3: 104828543.
Type IB glycolipid => BLeb glycolipid. GDP-L-fucose + Type IB glycolipid <=> GDP + BLeb glycolipid (R06164, EC 2.4.1.65). Catalysed by galactoside 3(4)-fucosyltransferase 3: 104828543.
Paragloboside => nLc5Cer. UDP-N-acetyl-D-glucosamine + Paragloboside <=> UDP + nLc5Cer (R05975, EC 2.4.1.149). Catalysed by N-acetyllactosaminide beta-1,3-N-acetylglucosaminyltransferase: B3GNT2 (104836259); beta-1,3-N-acetylglucosaminyltransferase 3: B3GNT3 (104829181).
nLc5Cer => nLc6Cer. UDP-D-galactose + nLc5Cer <=> UDP + nLc6Cer (R06033, EC 2.4.1.-). Catalysed by beta-1,4-galactosyltransferase 1: B4GALT1; beta-1,4-galactosyltransferase 3: B4GALT3, 104831695; beta-1,4-galactosyltransferase 4: B4GALT4.
nLc6Cer => nLc7Cer. UDP-N-acetyl-D-glucosamine + nLc6Cer <=> UDP + nLc7Cer (R05974, EC 2.4.1.149). Catalysed by N-acetyllactosaminide beta-1,3-N-acetylglucosaminyltransferase: B3GNT2; beta-1,3-N-acetylglucosaminyltransferase 3: B3GNT3.
VI2Fuc-nLc6 => (Gal)3 (Glc)1 (GlcNAc)2 (LFuc)2 (Cer)1. GDP-L-fucose + VI2Fuc-nLc6 <=> GDP + G00081 (R06076, EC 2.4.1.152, 2.4.1.65). Catalysed by galactoside 3(4)-fucosyltransferase 3: 104828543; 4-galactosyl-N-acetylglucosaminide 3-alpha-L-fucosyltransferase: FUT9 (104835390); galactoside alpha-1,3-fucosyltransferase 4: FUT4 (104838501).
(Gal)3 (Glc)1 (GlcNAc)2 (LFuc)2 (Cer)1 => Trifucosyl Lewis y. GDP-L-fucose + G00081 <=> GDP + Trifucosyl Lewis y (R06227, EC 2.4.1.152, 2.4.1.65, 2.4.1.-). Catalysed by galactoside 3(4)-fucosyltransferase 3: 104828543; 4-galactosyl-N-acetylglucosaminide 3-alpha-L-fucosyltransferase: FUT9; galactoside alpha-1,3-fucosyltransferase 4: FUT4.
nLc6Cer => VI3NeuAc-nLc6Cer. CMP-N-acetylneuraminate + nLc6Cer <=> CMP + VI3NeuAc-nLc6Cer (R06037, EC 2.4.3.6). Catalysed by N-acetyllactosaminide alpha-2,3-sialyltransferase (sialyltransferase 10): ST3GAL6 (104831652).
nLc6Cer => V3Fuc-nLc6Cer. GDP-L-fucose + nLc6Cer <=> GDP + V3Fuc-nLc6Cer (R06038, EC 2.4.1.152, 2.4.1.65, 2.4.1.-). Catalysed by galactoside 3(4)-fucosyltransferase 3: 104828543; 4-galactosyl-N-acetylglucosaminide 3-alpha-L-fucosyltransferase: FUT9; galactoside alpha-1,3-fucosyltransferase 4: FUT4.
V3Fuc-nLc6Cer => V3Fuc,III3Fuc-nLc6Cer. GDP-L-fucose + V3Fuc-nLc6Cer <=> GDP + V3Fuc,III3Fuc-nLc6Cer (R06221, EC 2.4.1.152, 2.4.1.65, 2.4.1.-). Catalysed by galactoside 3(4)-fucosyltransferase 3: 104828543; 4-galactosyl-N-acetylglucosaminide 3-alpha-L-fucosyltransferase: FUT9; galactoside alpha-1,3-fucosyltransferase 4: FUT4.
nLc6Cer => (Gal)3 (Glc)1 (GlcNAc)3 (Cer)1. UDP-N-acetyl-D-glucosamine + nLc6Cer <=> UDP + G00077 (R06189, EC 2.4.1.150). Catalysed by N-acetyllactosaminide beta-1,6-N-acetylglucosaminyltransferase: GCNT2 (104835362).
nLc6Cer => III3Fuc-nLc6Cer. GDP-L-fucose + nLc6Cer <=> GDP + III3Fuc-nLc6Cer (R06230, EC 2.4.1.152, 2.4.1.65, 2.4.1.-). Catalysed by galactoside 3(4)-fucosyltransferase 3: 104828543; 4-galactosyl-N-acetylglucosaminide 3-alpha-L-fucosyltransferase: FUT9; galactoside alpha-1,3-fucosyltransferase 4: FUT4.
Type II B antigen => III3,IV2Fuca,IV3Gala-nLc4-Cer. Type II B antigen + GDP-L-fucose <=> III3,IV2Fuca,IV3Gala-nLc4-Cer + GDP (R13174, EC 2.4.1.65). Catalysed by galactoside 3(4)-fucosyltransferase 3: 104828543.
IV2Fuc-nLc4Cer => III3,IV2Fuc-nLc4Cer. GDP-L-fucose + IV2Fuc-nLc4Cer <=> GDP + III3,IV2Fuc-nLc4Cer (R06095, EC 2.4.1.152, 2.4.1.65, 2.4.1.-). Catalysed by galactoside 3(4)-fucosyltransferase 3: 104828543; 4-galactosyl-N-acetylglucosaminide 3-alpha-L-fucosyltransferase: FUT9; galactoside alpha-1,3-fucosyltransferase 4: FUT4.
Type II A antigen => III3,IV2Fuca,IV3GalNAca-nLc4-Cer. Type II A antigen + GDP-L-fucose <=> III3,IV2Fuca,IV3GalNAca-nLc4-Cer + GDP (R13173, EC 2.4.1.65). Catalysed by galactoside 3(4)-fucosyltransferase 3: 104828543.
Paragloboside => III3Fuc-nLc4Cer. GDP-L-fucose + Paragloboside <=> GDP + III3Fuc-nLc4Cer (R06025, EC 2.4.1.152, 2.4.1.65, 2.4.1.-). Catalysed by galactoside 3(4)-fucosyltransferase 3: 104828543; 4-galactosyl-N-acetylglucosaminide 3-alpha-L-fucosyltransferase: FUT9; galactoside alpha-1,3-fucosyltransferase 4: FUT4.
Paragloboside => Sialyl-3-paragloboside. CMP-N-acetylneuraminate + Paragloboside <=> CMP + Sialyl-3-paragloboside (R06026, EC 2.4.3.6). Catalysed by N-acetyllactosaminide alpha-2,3-sialyltransferase (sialyltransferase 10): ST3GAL6.
Sialyl-3-paragloboside => IV3NeuAc,III3Fuc-nLc4Cer. GDP-L-fucose + Sialyl-3-paragloboside <=> GDP + IV3NeuAc,III3Fuc-nLc4Cer (R06075, EC 2.4.1.65, 2.4.1.-). Catalysed by galactoside 3(4)-fucosyltransferase 3: 104828543; galactoside alpha-1,3-fucosyltransferase 4: FUT4; galactoside alpha-1,3-fucosyltransferase 7: FUT7 (104829981).
Paragloboside => PX2. UDP-N-acetyl-D-galactosamine + Paragloboside <=> UDP + PX2 (R11378, EC 2.4.1.79). Catalysed by galactosylgalactosylglucosylceramide beta-D-acetylgalactosaminyltransferase: B3GALNT1 (104842551).
nLc8Cer => (Gal)4 (Glc)1 (GlcNAc)3 (LFuc)1 (Cer)1. GDP-L-fucose + nLc8Cer <=> GDP + G00084 (R06039, EC 2.4.1.152, 2.4.1.65, 2.4.1.-). Catalysed by galactoside 3(4)-fucosyltransferase 3: 104828543; 4-galactosyl-N-acetylglucosaminide 3-alpha-L-fucosyltransferase: FUT9; galactoside alpha-1,3-fucosyltransferase 4: FUT4.
(Gal)4 (Glc)1 (GlcNAc)3 (LFuc)1 (Cer)1 => (Gal)4 (Glc)1 (GlcNAc)3 (LFuc)2 (Cer)1. GDP-L-fucose + G00084 <=> GDP + G00085 (R06222, EC 2.4.1.152, 2.4.1.65, 2.4.1.-). Catalysed by galactoside 3(4)-fucosyltransferase 3: 104828543; 4-galactosyl-N-acetylglucosaminide 3-alpha-L-fucosyltransferase: FUT9; galactoside alpha-1,3-fucosyltransferase 4: FUT4.
(Gal)4 (Glc)1 (GlcNAc)3 (LFuc)2 (Cer)1 => (Gal)4 (Glc)1 (GlcNAc)3 (LFuc)3 (Cer)1. GDP-L-fucose + G00085 <=> GDP + G00086 (R06224, EC 2.4.1.152, 2.4.1.65, 2.4.1.-). Catalysed by galactoside 3(4)-fucosyltransferase 3: 104828543; 4-galactosyl-N-acetylglucosaminide 3-alpha-L-fucosyltransferase: FUT9; galactoside alpha-1,3-fucosyltransferase 4: FUT4.

Modules complete in this genome
Glycosphingolipid biosynthesis, lacto-series, LacCer => Lc4Cer (M00070)
Glycosphingolipid biosynthesis, neolacto-series, LacCer => nLc4Cer (M00071)
